FMN biosynthesis in Jannaschia helgolandensis

Class: Cofactor biosynthesis. Proteins placed by automatic annotation (unreviewed entries).

Sub-pathway: FMN from riboflavin (ATP route)
Step 1 of 1: riboflavin kinase (EC 2.7.1.26); FAD synthase (EC 2.7.7.2). Genes: SAMN04488526_2919 (A0A1H7R342)
  riboflavin + ATP = FMN + ADP + H(+) [RHEA:14357]
  FMN + ATP + H(+) = FAD + diphosphate [RHEA:17237]
